A KEGG organism pathway
Organism: Actinosynnema pretiosum (Prokaryotes > Bacteria > Actinomycetota > Actinosynnema)
Genes are placed on KEGG's reference pathway by orthology. The organism may not use every step.

## Reaction sequence 1
1. L-Aspartate => Iminoaspartate. L-Aspartate + Oxygen <=> Iminoaspartate + Hydrogen peroxide (R00481, EC 1.4.3.16). Catalysed by L-aspartate oxidase: CNX65_28085.
2. Iminoaspartate => Quinolinate. Quinolinate + 2 H2O + Orthophosphate <=> Iminoaspartate + Glycerone phosphate (R04292, EC 2.5.1.72). Catalysed by quinolinate synthase: CNX65_28090.
3. Quinolinate => Nicotinate D-ribonucleotide. Nicotinate D-ribonucleotide + Diphosphate + CO2 <=> Quinolinate + 5-Phospho-alpha-D-ribose 1-diphosphate (R03348, EC 2.4.2.19). Catalysed by nicotinate-nucleotide pyrophosphorylase (carboxylating): CNX65_28080.
4. Nicotinate D-ribonucleotide <=> Deamino-NAD+. ATP + Nicotinate D-ribonucleotide <=> Diphosphate + Deamino-NAD+ (R03005, EC 2.7.7.18). Catalysed by nicotinate-nucleotide adenylyltransferase: CNX65_05975.
5. Deamino-NAD+ => NAD+. ATP + Deamino-NAD+ + L-Glutamine + H2O <=> AMP + Diphosphate + NAD+ + L-Glutamate (R00257, EC 6.3.5.1). Catalysed by NAD+ synthase (glutamine-hydrolysing): CNX65_04460.

## Further reactions
- Succinate semialdehyde => Succinate. Succinate semialdehyde + NAD+ + H2O <=> Succinate + NADH + H+ (R00713, EC 1.2.1.16). Catalysed by succinate-semialdehyde dehydrogenase / glutarate-semialdehyde dehydrogenase: gabD2 (CNX65_23340).
- Succinate semialdehyde => Succinate. Succinate semialdehyde + NADP+ + H2O <=> Succinate + NADPH + H+ (R00714, EC 1.2.1.16, 1.2.1.79). Catalysed by succinate-semialdehyde dehydrogenase / glutarate-semialdehyde dehydrogenase: gabD2.
- Nicotinate D-ribonucleotide <=> Nicotinate. Nicotinate D-ribonucleotide + Diphosphate + ADP + Orthophosphate <=> Nicotinate + 5-Phospho-alpha-D-ribose 1-diphosphate + ATP + H2O + H+ (R01724, EC 6.3.4.21). Catalysed by nicotinate phosphoribosyltransferase: CNX65_05045.
- Nicotinate D-ribonucleotide => Nicotinate D-ribonucleoside. Nicotinate D-ribonucleotide + H2O <=> Nicotinate D-ribonucleoside + Orthophosphate (R03346, EC 3.1.3.5). Catalysed by 5'-nucleotidase: CNX65_00720; 5'-nucleotidase: CNX65_02400; 5'/3'-nucleotidase: CNX65_24375.
- Nicotinate D-ribonucleoside <=> Nicotinate. Nicotinate D-ribonucleoside + Orthophosphate <=> Nicotinate + alpha-D-Ribose 1-phosphate + H+ (R02295, EC 2.4.2.1). Catalysed by purine-nucleoside phosphorylase: CNX65_31515.
- Deamino-NAD+ => Nicotinate D-ribonucleotide. Deamino-NAD+ + H2O <=> AMP + Nicotinate D-ribonucleotide (R03004, EC 3.6.1.22). Catalysed by NAD+ diphosphatase: CNX65_04280.
- Nicotinamide => Nicotinate. Nicotinamide + H2O <=> Nicotinate + Ammonia (R01268, EC 3.5.1.19). Catalysed by nicotinamidase/pyrazinamidase: CNX65_05040.
- NAD+ => Nicotinamide D-ribonucleotide. NAD+ + H2O <=> AMP + Nicotinamide D-ribonucleotide (R00103, EC 3.6.1.22). Catalysed by NAD+ diphosphatase: CNX65_04280.
- Nicotinamide D-ribonucleotide <=> NAD+. ATP + Nicotinamide D-ribonucleotide <=> Diphosphate + NAD+ (R00137, EC 2.7.7.18). Catalysed by nicotinate-nucleotide adenylyltransferase: CNX65_05975.
- NAD+ => NADP+. ATP + NAD+ <=> ADP + NADP+ (R00104, EC 2.7.1.23). Catalysed by NAD+ kinase: CNX65_27095.
- NAD+ <=> NADP+. NADPH + NAD+ <=> NADP+ + NADH (R00112, EC 1.6.1.1). Catalysed by NAD(P) transhydrogenase: CNX65_27210.
- NAD+ => Nicotinamide. NAD+ + Histone N6-acetyl-L-lysine + H2O <=> Nicotinamide + Histone-L-lysine + O-Acetyl-ADP-ribose + H+ (R10633, EC 2.3.1.286). Catalysed by NAD-dependent protein deacetylase/lipoamidase: CNX65_10910.
- NAD+ => Nicotinamide. NAD+ + Protein N6-acetyl-L-lysine + H2O <=> Nicotinamide + Protein lysine + O-Acetyl-ADP-ribose + H+ (R10634, EC 2.3.1.286). Catalysed by NAD-dependent protein deacetylase/lipoamidase: CNX65_10910.
- NAD+ <=> NADP+. NADPH + NAD+ + H+ <=> NADP+ + NADH + H+ (R13176, EC 7.1.1.1). Catalysed by proton-translocating NAD(P)+ transhydrogenase subunit alpha: CNX65_06455, CNX65_23605, CNX65_23610; proton-translocating NAD(P)+ transhydrogenase subunit beta: CNX65_23600.
- Nicotinamide D-ribonucleotide => Nicotinate D-ribonucleotide. Nicotinamide D-ribonucleotide + H2O <=> Nicotinate D-ribonucleotide + Ammonia (R02322, EC 3.5.1.42). Catalysed by nicotinamide-nucleotide amidase: CNX65_28420.
- Nicotinamide D-ribonucleotide => Nicotinamide-beta-riboside. Nicotinamide D-ribonucleotide + H2O <=> Nicotinamide-beta-riboside + Orthophosphate (R02323, EC 3.1.3.5). Catalysed by 5'-nucleotidase: CNX65_00720; 5'-nucleotidase: CNX65_02400; 5'/3'-nucleotidase: CNX65_24375.
- Nicotinamide-beta-riboside <=> Nicotinamide. Nicotinamide-beta-riboside + Orthophosphate <=> Nicotinamide + alpha-D-Ribose 1-phosphate (R02294, EC 2.4.2.1). Catalysed by purine-nucleoside phosphorylase: CNX65_31515.

## Compounds on the reference map, across all species
NAD+; NADP+; Pyruvate; Succinate; L-Aspartate; Glycerone phosphate; Fumarate; Nicotinamide; Propanoate; Succinate semialdehyde; Nicotinate; 4-Aminobutanoate; Nicotinamide D-ribonucleotide; Nicotine; Deamino-NAD+; 2,3-Dimethylmaleate; 6-Hydroxynicotinate; (S)-6-Hydroxynicotine; 2,5-Dihydroxypyridine; Nicotinate D-ribonucleotide; 6-Hydroxypseudooxynicotine; Maleic acid; Maleamate; Methylitaconate; 1-Methylnicotinamide; 2-Methyleneglutarate; (R)-6-Hydroxynicotine; 2,6-Dihydroxypyridine; Nicotinamide-beta-riboside; 2,3,6-Trihydroxypyridine; (2R,3S)-2,3-Dimethylmalate; Quinolinate; 6-Oxo-1,4,5,6-tetrahydronicotinate; Nicotinurate; Iminoaspartate; Nicotinate D-ribonucleoside; N1-Methyl-2-pyridone-5-carboxamide; N1-Methyl-4-pyridone-5-carboxamide; 1-Methylpyrrolinium; 2,6-Dihydroxynicotinate; 2,6-Dihydroxypseudooxynicotine; 4-Methylaminobutyrate; 2,6-Dihydroxy-N-methylmyosmine; Blue pigment; 2-Formylglutarate; (R)-Nicotine; (S)-2-(Hydroxymethyl)glutarate; N-Formylmaleamic acid; 4-Oxo-1-(3-pyridyl)-1-butanone; 3-Succinoylpyridine; 6-Hydroxy-3-succinoylpyridine; Pseudooxynicotine; 3,3'-Bipyridine-2,2',5,5',6,6'-hexol; 5-(N-Methyl-4,5-dihydro-1H-pyrrol-2-yl)pyridin-2-ol; N-Methylmyosmine

This pathway is Nicotinate and nicotinamide metabolism - Actinosynnema pretiosum.
KEGG pathway apre00760
Class: Metabolism > Metabolism of cofactors and vitamins

## Modules complete in this genome
- NAD biosynthesis, aspartate => quinolinate => NAD (M00115)

## Related pathways
- Citrate cycle (TCA cycle); Alanine, aspartate and glutamate metabolism; Tryptophan metabolism; Pyruvate metabolism; C5-Branched dibasic acid metabolism
